Regulon: orange1.1g025781m.g targets
Species: Citrus sinensis
Database: PlantRegMap
Method: promoter scan with the factor's binding motif, no further support

Genes with the motif in their promoter (295):
orange1.1g021316m.g, orange1.1g005446m.g, orange1.1g040084m.g, orange1.1g046217m.g, orange1.1g027384m.g, orange1.1g010440m.g, orange1.1g036272m.g, orange1.1g045267m.g, orange1.1g033010m.g, orange1.1g033915m.g, orange1.1g014000m.g, orange1.1g017811m.g, orange1.1g018966m.g, orange1.1g048533m.g, orange1.1g006036m.g, orange1.1g035448m.g, orange1.1g035437m.g, orange1.1g041549m.g, orange1.1g045259m.g, orange1.1g028798m.g, orange1.1g003458m.g, orange1.1g011937m.g, orange1.1g011535m.g, orange1.1g012645m.g, orange1.1g042043m.g,
orange1.1g043712m.g, orange1.1g047182m.g, orange1.1g031151m.g, orange1.1g038436m.g, orange1.1g012280m.g, orange1.1g004203m.g, orange1.1g048740m.g, orange1.1g042055m.g, orange1.1g025388m.g, orange1.1g033758m.g, orange1.1g042641m.g, orange1.1g030305m.g, orange1.1g021056m.g, orange1.1g017689m.g, orange1.1g016091m.g, orange1.1g007313m.g, orange1.1g034308m.g, orange1.1g020492m.g, orange1.1g019603m.g, orange1.1g021272m.g, orange1.1g026607m.g, orange1.1g044405m.g, orange1.1g003713m.g, orange1.1g015736m.g, orange1.1g041939m.g,
orange1.1g037333m.g, orange1.1g045086m.g, orange1.1g018094m.g, orange1.1g048270m.g, orange1.1g027186m.g, orange1.1g039784m.g, orange1.1g048670m.g, orange1.1g011738m.g, orange1.1g037752m.g, orange1.1g020938m.g, orange1.1g020298m.g, orange1.1g040429m.g, orange1.1g020747m.g, orange1.1g032234m.g, orange1.1g021851m.g, orange1.1g040999m.g, orange1.1g036208m.g, orange1.1g023044m.g, orange1.1g018131m.g, orange1.1g000202m.g, orange1.1g040780m.g, orange1.1g016578m.g, orange1.1g044668m.g, orange1.1g015579m.g, orange1.1g013784m.g,
orange1.1g037456m.g, orange1.1g034457m.g, orange1.1g029135m.g, orange1.1g044631m.g, orange1.1g024141m.g, orange1.1g045914m.g, orange1.1g032029m.g, orange1.1g045665m.g, orange1.1g016820m.g, orange1.1g041696m.g, orange1.1g022971m.g, orange1.1g032338m.g, orange1.1g014232m.g, orange1.1g033183m.g, orange1.1g041458m.g, orange1.1g001971m.g, orange1.1g012245m.g, orange1.1g022606m.g, orange1.1g047857m.g, orange1.1g045556m.g, orange1.1g046597m.g, orange1.1g006018m.g, orange1.1g017862m.g, orange1.1g000046m.g, orange1.1g036024m.g,
orange1.1g026954m.g, orange1.1g020373m.g, orange1.1g010278m.g, orange1.1g012063m.g, orange1.1g028987m.g, orange1.1g046354m.g, orange1.1g008336m.g, orange1.1g014007m.g, orange1.1g030095m.g, orange1.1g048281m.g, orange1.1g028817m.g, orange1.1g011678m.g, orange1.1g045808m.g, orange1.1g018558m.g, orange1.1g023966m.g, orange1.1g001863m.g, orange1.1g005989m.g, orange1.1g036697m.g, orange1.1g032332m.g, orange1.1g043554m.g, orange1.1g036458m.g, orange1.1g045987m.g, orange1.1g013083m.g, orange1.1g012649m.g, orange1.1g029981m.g,
orange1.1g040682m.g, orange1.1g009267m.g, orange1.1g028622m.g, orange1.1g044480m.g, orange1.1g033239m.g, orange1.1g023810m.g, orange1.1g042760m.g, orange1.1g017497m.g, orange1.1g011775m.g, orange1.1g021433m.g, orange1.1g036695m.g, orange1.1g034690m.g, orange1.1g018146m.g, orange1.1g012970m.g, orange1.1g047419m.g, orange1.1g019418m.g, orange1.1g005370m.g, orange1.1g041017m.g, orange1.1g006255m.g, orange1.1g045611m.g, orange1.1g005136m.g, orange1.1g034583m.g, orange1.1g017010m.g, orange1.1g005321m.g, orange1.1g031582m.g,
orange1.1g027335m.g, orange1.1g036817m.g, orange1.1g017523m.g, orange1.1g040552m.g, orange1.1g020345m.g, orange1.1g003930m.g, orange1.1g018326m.g, orange1.1g025957m.g, orange1.1g003534m.g, orange1.1g013792m.g, orange1.1g022805m.g, orange1.1g043878m.g, orange1.1g037247m.g, orange1.1g046251m.g, orange1.1g044269m.g, orange1.1g044852m.g, orange1.1g001763m.g, orange1.1g006022m.g, orange1.1g014348m.g, orange1.1g007054m.g, orange1.1g045963m.g, orange1.1g033744m.g, orange1.1g048712m.g, orange1.1g045249m.g, orange1.1g043232m.g,
orange1.1g037483m.g, orange1.1g038350m.g, orange1.1g022368m.g, orange1.1g030501m.g, orange1.1g000630m.g, orange1.1g039104m.g, orange1.1g009399m.g, orange1.1g028854m.g, orange1.1g036838m.g, orange1.1g043169m.g, orange1.1g006294m.g, orange1.1g037162m.g, orange1.1g003056m.g, orange1.1g030379m.g, orange1.1g043070m.g, orange1.1g037233m.g, orange1.1g035777m.g, orange1.1g042617m.g, orange1.1g020948m.g, orange1.1g034199m.g, orange1.1g041601m.g, orange1.1g013391m.g, orange1.1g035450m.g, orange1.1g040673m.g, orange1.1g007971m.g,
orange1.1g007985m.g, orange1.1g038946m.g, orange1.1g040646m.g, orange1.1g005229m.g, orange1.1g040208m.g, orange1.1g038894m.g, orange1.1g035094m.g, orange1.1g025203m.g, orange1.1g044886m.g, orange1.1g037335m.g, orange1.1g041675m.g, orange1.1g038942m.g, orange1.1g031187m.g, orange1.1g016737m.g, orange1.1g036220m.g, orange1.1g041028m.g, orange1.1g048079m.g, orange1.1g043646m.g, orange1.1g014668m.g, orange1.1g019166m.g, orange1.1g045995m.g, orange1.1g036457m.g, orange1.1g011798m.g, orange1.1g013166m.g, orange1.1g042984m.g,
orange1.1g040616m.g, orange1.1g043523m.g, orange1.1g026424m.g, orange1.1g039169m.g, orange1.1g022763m.g, orange1.1g046176m.g, orange1.1g010968m.g, orange1.1g034543m.g, orange1.1g032000m.g, orange1.1g042421m.g, orange1.1g048246m.g, orange1.1g028842m.g, orange1.1g021012m.g, orange1.1g035593m.g, orange1.1g036891m.g, orange1.1g044291m.g, orange1.1g015901m.g, orange1.1g018662m.g, orange1.1g008185m.g, orange1.1g044790m.g, orange1.1g006103m.g, orange1.1g044450m.g, orange1.1g023501m.g, orange1.1g039645m.g, orange1.1g012179m.g,
orange1.1g028328m.g, orange1.1g008113m.g, orange1.1g040029m.g, orange1.1g047736m.g, orange1.1g048745m.g, orange1.1g020436m.g, orange1.1g038417m.g, orange1.1g046623m.g, orange1.1g031431m.g, orange1.1g037520m.g, orange1.1g004592m.g, orange1.1g041898m.g, orange1.1g036263m.g, orange1.1g017946m.g, orange1.1g009278m.g, orange1.1g007610m.g, orange1.1g030972m.g, orange1.1g036916m.g, orange1.1g029696m.g, orange1.1g019557m.g, orange1.1g009517m.g, orange1.1g042015m.g, orange1.1g008601m.g, orange1.1g032067m.g, orange1.1g025971m.g,
orange1.1g046870m.g, orange1.1g006555m.g, orange1.1g031657m.g, orange1.1g041036m.g, orange1.1g040683m.g, orange1.1g017208m.g, orange1.1g000662m.g, orange1.1g039985m.g, orange1.1g047128m.g, orange1.1g010607m.g, orange1.1g025114m.g, orange1.1g031430m.g, orange1.1g031731m.g, orange1.1g047685m.g, orange1.1g009246m.g, orange1.1g014063m.g, orange1.1g039551m.g, orange1.1g045159m.g, orange1.1g031856m.g, orange1.1g031956m.g
